A0A8I5ZNK7
Organism: Rattus norvegicus (translated from human by orthology)
Identifier: A0A8I5ZNK7

Regulation collected from pathway and interaction resources:
Binding partners, no direction known: A6IBA3 [HINT, IntAct, Lit-BM-17; PMID 11920408, 30975767, 33961781, 38778104, 15231747, 21988832, 22365833]; A6IYJ3 [HINT, IntAct; PMID 11920408, 33961781, 15231747]; A6KA13 [HINT, IntAct, Lit-BM-17; PMID 26912367, 28781166, 30315277, 30975767, 33243851, 33961781, 38658629, 38778104, 15231747, 11920408]; Lsm2 [HINT, IntAct, Lit-BM-17; PMID 11920408, 19628699, 26912367, 28781166, 30315277, 30975767, 33243851, 38658629, 38778104, 14667819, 15231747, 22365833]